Monobactam biosynthesis - Pseudomonas savastanoi pv. phaseolicola 1448A
KEGG pathway psp00261
Organism: Pseudomonas savastanoi pv. phaseolicola 1448A (Prokaryotes > Bacteria > other Gammaproteobacteria > Pseudomonas)
The steps and any description are KEGG's general ones. This genome's genes are matched to them by orthology.
Class: Metabolism > Biosynthesis of other secondary metabolites

Monobactams are beta-lactam antibiotics containing a monocyclic beta-lactam nucleus, which is structurally different from penicillin and cephalosporin core structures with another fused ring. This diagram shows biosynthesis of nocardicin A, a naturally occurring monobactam, via the pentapeptide formed by condensation of L-4-hydroxyphenylglycine (L-pHPG), L-arginine and L-serine. Other naturally occurring monobactams are also shown but the biosynthetic pathway is not yet fully characterized. Sulfazecin and other 3-aminomonobactamic acid derivatives are derived from serine or threonine, and tabtoxinine-beta-lactam is a phytotoxin. Aztreonam, a synthetic monobactam originally isolated as SQ 26,180 from Chromobacterium violaceum, is the first clinically used monobactam.

## Reactions
* L-4-Hydroxyphenylglycine + L-Arginine + L-Serine => Nocardicin G. 5 ATP + 3 L-4-Hydroxyphenylglycine + L-Arginine + L-Serine + H2O <=> 5 AMP + 5 Diphosphate + Nocardicin G + L-4-Hydroxyphenylglycyl-L-arginine (R10880). Catalysed by MbtH protein: PSPPH_1913.
* L-Aspartate => 4-Phospho-L-aspartate. ATP + L-Aspartate <=> ADP + 4-Phospho-L-aspartate (R00480, EC 2.7.2.4). Catalysed by aspartate kinase: PSPPH_3511.
* Sulfate => Adenylyl sulfate. ATP + Sulfate <=> Diphosphate + Adenylyl sulfate (R00529, EC 2.7.7.4). Catalysed by bifunctional enzyme CysN/CysC: cysNC (PSPPH_4132); sulfate adenylyltransferase subunit 2: cysD (PSPPH_4133).
* Pyruvate + L-Aspartate 4-semialdehyde => (2S,4S)-4-Hydroxy-2,3,4,5-tetrahydrodipicolinate. L-Aspartate 4-semialdehyde + Pyruvate <=> (2S,4S)-4-Hydroxy-2,3,4,5-tetrahydrodipicolinate + H2O (R10147, EC 4.3.3.7). Catalysed by 4-hydroxy-tetrahydrodipicolinate synthase: dapA (PSPPH_1537), PSPPH_1611.
* (2S,4S)-4-Hydroxy-2,3,4,5-tetrahydrodipicolinate => 2,3,4,5-Tetrahydrodipicolinate. 2,3,4,5-Tetrahydrodipicolinate + NAD+ + H2O <=> (2S,4S)-4-Hydroxy-2,3,4,5-tetrahydrodipicolinate + NADH + H+ (R04198, EC 1.17.1.8). Catalysed by 4-hydroxy-tetrahydrodipicolinate reductase: dapB (PSPPH_4204).
* (2S,4S)-4-Hydroxy-2,3,4,5-tetrahydrodipicolinate => 2,3,4,5-Tetrahydrodipicolinate. 2,3,4,5-Tetrahydrodipicolinate + NADP+ + H2O <=> (2S,4S)-4-Hydroxy-2,3,4,5-tetrahydrodipicolinate + NADPH + H+ (R04199, EC 1.17.1.8). Catalysed by 4-hydroxy-tetrahydrodipicolinate reductase: dapB.
* Tabtoxinine-beta-lactam => N1-Acetyl-tabtoxinine-beta-lactam. Acetyl-CoA + Tabtoxinine-beta-lactam <=> CoA + N1-Acetyl-tabtoxinine-beta-lactam (R10893, EC 2.3.1.-). Catalysed by acetyltransferase: ttr (PSPPH_4477).

## Other genes on the map
* asd (PSPPH_1955): aspartate-semialdehyde dehydrogenase [K00133; EC 1.2.1.11]
